Organism: Pachycephala philippinensis. Proteins placed by automatic annotation (unreviewed entries).

Sub-pathway: FAD from FMN
Step 1 of 1: FAD synthase (EC 2.7.7.2). Genes: Flad1 (PACPHI_R06099, A0A7K9PLA9)
  FMN + ATP + H(+) = FAD + diphosphate [RHEA:17237]

Pathway: FAD biosynthesis (cofactor biosynthesis) in Pachycephala philippinensis.
